Secondary metabolism

Organism: Amborella trichopoda
Source: Plant Reactome R-ATR-2744344; GO: secondary metabolite biosynthetic process (GO:0044550)

Inferred computationally, by protein orthology, from the curated rice pathway; names of forms and residue numbers follow that pathway's proteins.

Part of: Metabolism and regulation
Sub-pathways:
- 13-LOX and 13-HPL pathway
- Carotenoid biosynthesis
- Divinyl ether biosynthesis II (13-LOX)
- Ent-kaurene biosynthesis
- Flavonoid biosynthesis
- Galactosylcyclitol biosynthesis
- Gentiodelphin biosynthesis
- Geranylgeranyldiphosphate biosynthesis II (plastidic)
- Hydroxycinnamic acid serotonin amides biosynthesis
- Kievitone biosynthesis
- Lactucaxanthin biosynthesis
- Leucodelphinidin biosynthesis
- Leucopelargonidin and leucocyanidin biosynthesis
- Linear furanocoumarin biosynthesis
- Lycopene catabolism
- Maackiain biosynthesis
- Medicarpin biosynthesis
- Mevalonate pathway
- Momilactone biosynthesis
- Monoterpene biosynthesis
- Myo-inositol biosynthesis
- Oleoresin monoterpene volatiles biosynthesis
- Oleoresin sesquiterpene volatiles biosynthesis
- Oryzalexin A-F biosynthesis
- Oryzalexin S biosynthesis
- Oryzalide A biosynthesis
- Phaseic acid biosynthesis
- Phenylpropanoid biosynthesis, initial reactions
- Phenylpropanoid biosynthesis
- Phytic acid biosynthesis
- Phytocassane biosynthesis
- Phytyl-PP biosynthesis
- Pinobanksin biosynthesis
- Polyisoprenoid biosynthesis
- Salicylate biosynthesis
- Secologanin and strictosidine biosynthesis
- Sterol biosynthesis
- Suberin biosynthesis
- Tricin biosynthesis
- UDP-N-acetylgalactosamine biosynthesis
- Wighteone and luteone biosynthesis

Members (sub-pathways included) (85): AAS, AMTR_s00022p00205120, AMTR_s00024p00139650, AMTR_s00024p00231980, AMTR_s00025p00235120, AMTR_s00030p00243810, AMTR_s00034p00169920, AMTR_s00147p00094600, AMTR_s00727p00010990, C4H, CYP98A3, DRT101, DWF5, ERA1, FK, FTA, GA1, GA2, GFAT, GNA1, HMGS, HYD1, ICS2, ITPK1, ITPK4, LAP3, LOC110007115, LOC18421615, LOC18422627, LOC18422678, LOC18424093, LOC18424510, LOC18426917, LOC18427198, LOC18427208, LOC18428187, LOC18428920, LOC18428921, LOC18428922, LOC18429822, LOC18430011, LOC18430924, LOC18431444, LOC18432012, LOC18432804, LOC18435511, LOC18436972, LOC18439429, LOC18439440, LOC18439494, LOC18439724, LOC18439842, LOC18439847, LOC18439903, LOC18440003, LOC18440004, LOC18440411, LOC18440481, LOC18441256, LOC18441765, LOC18442079, LOC18442577, LOC18443476, LOC18443631, LOC18443822, LOC18444507, LOC18444509, LOC18444511, LOC18445034, LOC18445377, LOC18445551, LOC18447024, LOC18447570, LOC18447616, LOC18995730, LOC18995827, LUT1, MIPS2, MK, OMT1, PPT1, SMT3, TT7, VTC4, ZDS